One subsystem of EMBL GEMs Afipia broomeae ATCC 49717, a genome-scale metabolic model of Afipia broomeae ATCC 49717: 10 reactions and 15 genes.
The model file names no subsystems; reactions are grouped by the subsystem or pathway that their identifiers have in BiGG, VMH, KEGG or MetaCyc, so a group may be only a fragment of its pathway.

reaction | equation | compartment | EC | gene rule | PMID
Oxoglutarate dehydrogenase (dihydrolipoamide S-succinyltransferase) | CoA + S Succinyldihydrolipoamide → Succinyl-CoA + Dihydrolipoamide | cytosol | 2.3.1.61 | WP_006023222.1 | -
Succinyl-CoA synthetase (ADP-forming) | ATP + CoA + Succinate ⇌ ADP + Phosphate + Succinyl-CoA | cytosol | 6.2.1.5 | (WP_006021812.1 and WP_006021813.1) or (WP_006021812.1 and WP_006023225.1) or (WP_006021813.1 and WP_006023224.1) or (WP_006023224.1 and WP_006023225.1) | -
Fumarase | Fumarate + H2O ⇌ L-Malate | cytosol | 4.2.1.2 | WP_006021397.1 or WP_006021681.1 | -
Malate dehydrogenase | L-Malate + NAD+ ⇌ H+ + NADH + Oxaloacetate | cytosol | 1.1.1.37 | WP_006019733.1 or WP_006023169.1 or WP_006023226.1 | -
Citrate synthase | Acetyl-CoA + H2O + Oxaloacetate → Citrate + CoA + H+ | cytosol | 2.3.3.3 | WP_006020726.1 | -
Aconitase | Citrate ⇌ Isocitrate | cytosol | 4.2.1.3 | WP_006023236.1 | -
Aconitase (half-reaction B, Isocitrate hydro-lyase) | Cis-Aconitate + H2O ⇌ Isocitrate | cytosol | 4.2.1.3 | WP_006023236.1 | -
Isocitrate dehydrogenase (NADP) | Isocitrate + NADP+ ⇌ 2-Oxoglutarate + CO2 + NADPH | cytosol | 1.1.1.42 | WP_006020115.1 or WP_006021358.1 | -
Aconitase (half-reaction A, Citrate hydro-lyase) | Citrate ⇌ Cis-Aconitate + H2O | cytosol | 4.2.1.3 | WP_006023236.1 | -
Citrate lyase | Citrate → Acetate + Oxaloacetate | cytosol | 4.1.3.6 | WP_006019653.1 | -

Subsystem: Citric Acid Cycle